2-deoxy-D-ribose 1-phosphate degradation in Thecamonas trahens ATCC 50062

Class: Carbohydrate degradation. Proteins placed by automatic annotation (unreviewed entries).

Sub-pathway: D-glyceraldehyde 3-phosphate and acetaldehyde from 2-deoxy-alpha-D-ribose 1-phosphate
Step 2 of 2: deoxyribose-phosphate aldolase (EC 4.1.2.4). Genes: AMSG_03227 (A0A0L0D381), AMSG_02629 (A0A0L0D5Z9)
  2-deoxy-D-ribose 5-phosphate = D-glyceraldehyde 3-phosphate + acetaldehyde [RHEA:12821]
